A KEGG organism pathway
Organism: Moellerella wisconsensis (Prokaryotes > Bacteria > Enterobacteria > Moellerella)
Genes are placed on KEGG's reference pathway by orthology. The organism may not use every step.

## Interactions and regulation (reference wiring, genes placed by orthology)
- Sulfate/Thiosulfate is linked to the complex of cysA + cysW + cysT + MNY66_10295 [cysP] (relation type not given).
- Orthophosphate is linked to the complex of pstB + pstA + pstC + pstS (relation type not given).
- L-Arginine is linked to the complex of artP + artQ + artM + artJ (relation type not given).
- L-Glutamate/L-Aspartate is linked to the complex of MNY66_03690 [gltL] + MNY66_03700 [gltJ] + gltK + MNY66_03705 [gltI] (relation type not given).
- Spermidine/Putrescine is linked to the complex of potA + potB + potC + potD (relation type not given).
- Thiamine is linked to the complex of thiQ + thiP + thiB (relation type not given).
- Molybdate is linked to the complex of modF + modC + modB + modA (relation type not given).
- Lipoprotein is linked to the complex of lolD + lolE/lolC (relation type not given).
- Lipopolysaccharide is linked to the complex of lptB + lptG + lptF (relation type not given).
- Betaine/Choline/L-Proline is linked to the complex of proV + proW + proX (relation type not given).
- D-Methionine is linked to the complex of metN + metI + MNY66_02865 [metQ] (relation type not given).
- Oligopeptide is linked to the complex of oppF + MNY66_08490 [oppD] + oppC + oppB + oppA/MNY66_07225 [oppA] (relation type not given).
- Dipeptide/Heme/5-Aminolevulinate is linked to the complex of MNY66_01010 [dppF] + dppD + dppC + dppB + MNY66_00990 [dppA] (relation type not given).
- Phospholipid is linked to the complex of mlaF + mlaE + mlaC + mlaD + mlaB (relation type not given).
- Vitamin B12 is linked to the complex of MNY66_06880 [btuD] + btuC + btuF (relation type not given).
- Fe(III)hydroxamate is linked to the complex of MNY66_11695 [fhuD] + fhuB + MNY66_11690 [fhuC] (relation type not given).
- Zinc cation is linked to the complex of znuC + znuB + znuA (relation type not given).
- Fe2+/Manganese is linked to the complex of MNY66_06795 [sitB] + MNY66_06785 [sitD] + MNY66_06790 [sitC] + MNY66_06800 [sitA] (relation type not given).
- AI-2/D-Ribose/D-Xylose is linked to the complex of rbsA + rbsC + rbsB (relation type not given).

## Genes
- MNY66_10295: sulfate ABC transporter substrate-binding protein [K02048]
- MNY66_15415: sulfate ABC transporter substrate-binding protein [K23163]
- cysT (MNY66_10290): sulfate/thiosulfate ABC transporter permease CysT [K02046]
- cysW (MNY66_10285): sulfate/thiosulfate ABC transporter permease CysW [K02047]
- cysA (MNY66_10280): sulfate/thiosulfate ABC transporter ATP-binding protein CysA [K02045; EC 7.3.2.3]
- modA (MNY66_03990): molybdate ABC transporter substrate-binding protein [K02020]
- modB (MNY66_03995): molybdate ABC transporter permease subunit [K02018]
- modC (MNY66_04000): molybdenum ABC transporter ATP-binding protein ModC [K02017; EC 7.3.2.5]
- modF (MNY66_03975): molybdate ABC transporter ATP-binding protein ModF [K05776]
- thiB (MNY66_02550): thiamine ABC transporter substrate binding subunit [K02064]
- thiP (MNY66_02545): thiamine/thiamine pyrophosphate ABC transporter permease ThiP [K02063]
- thiQ (MNY66_02540): thiamine ABC transporter ATP-binding protein ThiQ [K02062; EC 7.6.2.15]
- potD (MNY66_01645): spermidine/putrescine ABC transporter substrate-binding protein PotD [K11069]
- potC (MNY66_01640): spermidine/putrescine ABC transporter permease PotC [K11070]
- potB (MNY66_01635): spermidine/putrescine ABC transporter permease PotB [K11071]
- potA (MNY66_01630): spermidine/putrescine ABC transporter ATP-binding protein PotA [K11072; EC 7.6.2.11]
- proX (MNY66_03575): glycine betaine/L-proline ABC transporter substrate-binding protein ProX [K02002]
- proW (MNY66_03580): glycine betaine/L-proline ABC transporter permease ProW [K02001]
- proV (MNY66_03585): glycine betaine/L-proline ABC transporter ATP-binding protein ProV [K02000; EC 7.6.2.9]
- mlaC (MNY66_02160): phospholipid-binding protein MlaC [K07323]
- mlaD (MNY66_02155): outer membrane lipid asymmetry maintenance protein MlaD [K02067]
- mlaE (MNY66_02150): lipid asymmetry maintenance ABC transporter permease subunit MlaE [K02066]
- mlaB (MNY66_02165): lipid asymmetry maintenance protein MlaB [K07122]
- mlaF (MNY66_02145): phospholipid ABC transporter ATP-binding protein MlaF [K02065]
- rbsB (MNY66_00200): ribose ABC transporter substrate-binding protein RbsB [K10439]
- rbsC (MNY66_00195): ribose ABC transporter permease [K10440]
- rbsA (MNY66_00190): ribose ABC transporter ATP-binding protein RbsA [K10441; EC 7.5.2.7]
- rbsD (MNY66_00185): D-ribose pyranase [K06726; EC 5.4.99.62]
- pstS (MNY66_00785): phosphate ABC transporter substrate-binding protein PstS [K02040]
- pstC (MNY66_00790): phosphate ABC transporter permease PstC [K02037]
- pstA (MNY66_00795): phosphate ABC transporter permease PstA [K02038]
- pstB (MNY66_00800): phosphate ABC transporter ATP-binding protein PstB [K02036; EC 7.3.2.1]
- artJ (MNY66_04405): arginine ABC transporter substrate-binding protein [K09997]
- artM (MNY66_04395): arginine ABC transporter permease ArtM [K09998]
- artQ (MNY66_04400): arginine ABC transporter permease ArtQ [K09999]
- artP (MNY66_04410): arginine ABC transporter ATP-binding protein ArtP [K10000; EC 7.4.2.1]
- MNY66_03705: glutamate/aspartate ABC transporter substrate-binding protein [K10001]
- gltK (MNY66_03695): glutamate/aspartate ABC transporter permease GltK [K10002]
- MNY66_03700: amino acid ABC transporter permease [K10003]
- MNY66_03690: amino acid ABC transporter ATP-binding protein [K10004; EC 7.4.2.1]
- MNY66_02865: MetQ/NlpA family lipoprotein [K02073]
- metI (MNY66_02870): methionine ABC transporter permease MetI [K02072]
- metN (MNY66_02875): methionine ABC transporter ATP-binding protein MetN [K02071]
- MNY66_07225: peptide ABC transporter substrate-binding protein [K15580]
- oppA (MNY66_08505): oligopeptide ABC transporter substrate-binding protein OppA [K15580]
- oppB (MNY66_08500): oligopeptide ABC transporter permease OppB [K15581]
- oppC (MNY66_08495): oligopeptide ABC transporter permease OppC [K15582]
- MNY66_08490: ABC transporter ATP-binding protein [K15583]
- oppF (MNY66_08485): murein tripeptide/oligopeptide ABC transporter ATP binding protein OppF [K10823]
- MNY66_00990: ABC transporter substrate-binding protein [K12368]
- dppB (MNY66_00995): dipeptide ABC transporter permease DppB [K12369]
- dppC (MNY66_01000): dipeptide ABC transporter permease DppC [K12370]
- dppD (MNY66_01005): dipeptide ABC transporter ATP-binding protein [K12371]
- MNY66_01010: ABC transporter ATP-binding protein [K12372]
- sapA (MNY66_07170): peptide ABC transporter substrate-binding protein SapA [K19226]
- sapB (MNY66_07165): putrescine ABC transporter permease SapB [K19227]
- sapC (MNY66_07160): peptide ABC transporter permease SapC [K19228]
- sapD (MNY66_07155): peptide ABC transporter ATP-binding protein SapD [K19229]
- sapF (MNY66_07150): peptide ABC transporter ATP-binding protein SapF [K19230]
- MNY66_11695: iron-siderophore ABC transporter substrate-binding protein [K23227]
- fhuB (MNY66_11700): Fe(3+)-hydroxamate ABC transporter permease FhuB [K23228]
- MNY66_11690: ABC transporter ATP-binding protein [K10829; EC 7.2.2.16]
- btuF (MNY66_12440): vitamin B12 ABC transporter substrate-binding protein BtuF [K06858]
- btuC (MNY66_06875): vitamin B12 ABC transporter permease BtuC [K06073]
- MNY66_06880: ATP-binding cassette domain-containing protein [K06074; EC 7.6.2.8]
- znuA (MNY66_07720): zinc ABC transporter substrate-binding protein ZnuA [K09815]
- znuB (MNY66_07710): zinc ABC transporter permease subunit ZnuB [K09816]
- znuC (MNY66_07715): zinc ABC transporter ATP-binding protein ZnuC [K09817; EC 7.2.2.20]
- MNY66_06800: metal ABC transporter substrate-binding protein [K11604]
- MNY66_06790: metal ABC transporter permease [K11605]
- MNY66_06785: metal ABC transporter permease [K11606]
- MNY66_06795: manganese/iron ABC transporter ATP-binding protein [K11607]
- lolE (MNY66_09310): lipoprotein-releasing ABC transporter permease subunit LolE [K09808]
- lolC (MNY66_09320): lipoprotein-releasing ABC transporter permease subunit LolC [K09808]
- lolD (MNY66_09315): lipoprotein-releasing ABC transporter ATP-binding protein LolD [K09810; EC 7.6.2.-]
- lptF (MNY66_14175): LPS export ABC transporter permease LptF [K07091]
- lptG (MNY66_14170): LPS export ABC transporter permease LptG [K11720]
- lptB (MNY66_02120): LPS export ABC transporter ATP-binding protein [K06861; EC 7.5.2.5]
- ftsX (MNY66_01955): permease-like cell division protein FtsX [K09811]
- ftsE (MNY66_01950): cell division ATP-binding protein FtsE [K09812]
- msbA (MNY66_05015): lipid A ABC transporter ATP-binding protein/permease MsbA [K11085; EC 7.5.2.6]
- MNY66_12875: SmdA family multidrug ABC transporter permease/ATP-binding protein [K18889]
- MNY66_12870: SmdB family multidrug efflux ABC transporter permease/ATP-binding protein [K18890]
- MNY66_05615: type I secretion system permease/ATPase [K12541]
- cydC (MNY66_04465): cysteine/glutathione ABC transporter ATP-binding protein/permease CydC [K16012]
- cydD (MNY66_04470): cysteine/glutathione ABC transporter permease/ATP-binding protein CydD [K16013]
- macB (MNY66_04435): macrolide ABC transporter ATP-binding protein/permease MacB [K05685; EC 7.6.2.-]

Name of this pathway: ABC transporters - Moellerella wisconsensis
KEGG pathway mwi02010
Class: Environmental Information Processing > Membrane transport

The ATP-binding cassette (ABC) transporters form one of the largest known protein families, and are widespread in bacteria, archaea, and eukaryotes. They couple ATP hydrolysis to active transport of a wide variety of substrates such as ions, sugars, lipids, sterols, peptides, proteins, and drugs. The structure of a prokaryotic ABC transporter usually consists of three components; typically two integral membrane proteins each having six transmembrane segments, two peripheral proteins that bind and hydrolyze ATP, and a periplasmic (or lipoprotein) substrate-binding protein. Many of the genes for the three components form operons as in fact observed in many bacterial and archaeal genomes. On the other hand, in a typical eukaryotic ABC transporter, the membrane spanning protein and the ATP-binding protein are fused, forming a multi-domain protein with the membrane-spanning domain (MSD) and the nucleotide-binding domain (NBD).
